Phospholipid metabolism in Klugiella xanthotipulae

Class: Lipid metabolism. Proteins placed by automatic annotation (unreviewed entries).

Other members. Genes: FB466_1402 (A0A543HXR4)
